Organism: Amycolatopsis japonica. Proteins placed by automatic annotation (unreviewed entries).

Member: 6-carboxytetrahydropterin synthase (EC 4.1.2.50). Genes: AJAP_01865 (A0A075UKA6), ptpS (AJAP_32970, A0A075V2I9)
  7,8-dihydroneopterin 3'-triphosphate + H2O = 6-carboxy-5,6,7,8-tetrahydropterin + triphosphate + acetaldehyde + 2 H(+) [RHEA:27966]
Member: 7-carboxy-7-deazaguanine synthase (EC 4.3.99.3). Genes: queE (AJAP_01860, A0A075UH28)
  6-carboxy-5,6,7,8-tetrahydropterin + H(+) = 7-carboxy-7-carbaguanine + NH4(+) [RHEA:27974]
Member: 7-cyano-7-deazaguanine synthase (EC 6.3.4.20). Genes: queC (AJAP_01950, A0A075UT05)
  7-carboxy-7-carbaguanine + NH4(+) + 2 ATP = 7-cyano-7-carbaguanine + 2 AMP + 2 diphosphate + 2 H(+) [RHEA:27982]

Pathway: 7-cyano-7-deazaguanine biosynthesis (purine metabolism) in Amycolatopsis japonica.
